L-isoleucine biosynthesis in Afifella marina DSM 2698

Class: Amino-acid biosynthesis. Proteins placed by automatic annotation (unreviewed entries).

Sub-pathway: 2-oxobutanoate from pyruvate
Step 1 of 3: (R)-citramalate synthase (EC 2.3.3.21). Genes: SAMN03080610_00858 (A0A1G5MKX4)
  pyruvate + acetyl-CoA + H2O = (3R)-citramalate + CoA + H(+) [RHEA:19045]

Sub-pathway: L-isoleucine from 2-oxobutanoate
Step 1 of 4: acetolactate synthase (EC 2.2.1.6). Genes: SAMN03080610_01492 (A0A1G5N479), SAMN03080610_01493 (A0A1G5N612)
  2 pyruvate + H(+) = (2S)-2-acetolactate + CO2 [RHEA:25249]
Step 2 of 4: ketol-acid reductoisomerase (NADP(+)) (EC 1.1.1.86); ketol-acid reductoisomerase [NAD(P)(+)] (EC 1.1.1.383). Genes: ilvC (SAMN03080610_01503, A0A1G5N6J4)
  (2R)-2,3-dihydroxy-3-methylbutanoate + NADP(+) = (2S)-2-acetolactate + NADPH + H(+) [RHEA:22068]
  (2R,3R)-2,3-dihydroxy-3-methylpentanoate + NADP(+) = (S)-2-ethyl-2-hydroxy-3-oxobutanoate + NADPH + H(+) [RHEA:13493]
Step 3 of 4: dihydroxy-acid dehydratase (EC 4.2.1.9). Genes: ilvD (SAMN03080610_00922, A0A1G5MM06), ilvD (SAMN03080610_03419, A0A1G5P7F8)
  (2R)-2,3-dihydroxy-3-methylbutanoate = 3-methyl-2-oxobutanoate + H2O [RHEA:24809]
  (2R,3R)-2,3-dihydroxy-3-methylpentanoate = (S)-3-methyl-2-oxopentanoate + H2O [RHEA:27694]
Step 4 of 4: branched-chain-amino-acid transaminase (EC 2.6.1.42). Genes: ilvE (SAMN03080610_03079, A0A1G5P1Y6)
  L-valine + 2-oxoglutarate = 3-methyl-2-oxobutanoate + L-glutamate [RHEA:24813]
  L-leucine + 2-oxoglutarate = 4-methyl-2-oxopentanoate + L-glutamate [RHEA:18321]
  L-isoleucine + 2-oxoglutarate = (S)-3-methyl-2-oxopentanoate + L-glutamate [RHEA:24801]
